Organism: Oryza sativa Japonica Group
Source: PlantRegMap

Genes with the motif in their promoter (857):
LOC_Os02g16230, LOC_Os08g18800, LOC_Os06g23780, LOC_Os02g16820, LOC_Os01g25810, LOC_Os03g40670, LOC_Os10g25090, LOC_Os11g26660, LOC_Os12g37910, LOC_Os12g35950, LOC_Os03g45170, LOC_Os12g23440, LOC_Os11g16410, LOC_Os11g23830, LOC_Os08g31280, LOC_Os11g01872, LOC_Os12g15400, LOC_Os02g35980, LOC_Os10g39910, LOC_Os03g02560, LOC_Os05g33030, LOC_Os01g46010, LOC_Os09g36450, LOC_Os08g26880, LOC_Os04g20520,
LOC_Os10g08026, LOC_Os03g53760, LOC_Os03g22655, LOC_Os08g36560, LOC_Os12g28750, LOC_Os02g28820, LOC_Os02g44570, LOC_Os09g27370, LOC_Os03g52340, LOC_Os11g09478, LOC_Os01g02150, LOC_Os04g09560, LOC_Os09g36070, LOC_Os01g08350, LOC_Os11g11810, LOC_Os01g64130, LOC_Os01g72820, LOC_Os11g34310, LOC_Os07g28430, LOC_Os11g42610, LOC_Os02g03575, LOC_Os08g18720, LOC_Os03g48870, LOC_Os09g20900, LOC_Os04g31530,
LOC_Os04g52710, LOC_Os06g46434, LOC_Os10g37090, LOC_Os08g39630, LOC_Os02g30930, LOC_Os09g06770, LOC_Os08g38310, LOC_Os04g33580, LOC_Os01g37240, LOC_Os08g05640, LOC_Os08g34984, LOC_Os06g46050, LOC_Os09g03870, LOC_Os12g03060, LOC_Os05g21030, LOC_Os11g27110, LOC_Os10g21406, LOC_Os10g04750, LOC_Os08g21720, LOC_Os12g44300, LOC_Os04g17490, LOC_Os09g10870, LOC_Os12g05890, LOC_Os01g08670, LOC_Os08g32580,
LOC_Os02g57100, LOC_Os04g08500, LOC_Os02g55860, LOC_Os09g14150, LOC_Os01g47256, LOC_Os04g45520, LOC_Os09g03410, LOC_Os04g39190, LOC_Os06g48880, LOC_Os02g19370, LOC_Os01g69140, LOC_Os06g32590, LOC_Os07g09290, LOC_Os06g46436, LOC_Os08g10870, LOC_Os02g14620, LOC_Os06g42420, LOC_Os01g23350, LOC_Os12g36730, LOC_Os12g40010, LOC_Os05g43790, LOC_Os01g34360, LOC_Os12g38490, LOC_Os01g07010, LOC_Os03g30550,
LOC_Os09g32640, LOC_Os10g10929, LOC_Os01g01070, LOC_Os01g18990, LOC_Os12g27096, LOC_Os01g12610, LOC_Os04g57420, LOC_Os03g12490, LOC_Os03g30934, LOC_Os11g11256, LOC_Os09g11610, LOC_Os11g31020, LOC_Os12g21784, LOC_Os02g50320, LOC_Os06g15150, LOC_Os04g03796, LOC_Os03g07170, LOC_Os11g28340, LOC_Os03g23970, LOC_Os10g06220, LOC_Os05g20039, LOC_Os04g40950, LOC_Os09g17360, LOC_Os01g43340, LOC_Os10g20260,
LOC_Os06g04590, LOC_Os03g36720, LOC_Os10g06030, LOC_Os08g27860, LOC_Os03g02170, LOC_Os10g02770, LOC_Os01g69120, LOC_Os11g42580, LOC_Os08g32000, LOC_Os05g50470, LOC_Os06g50840, LOC_Os12g10410, LOC_Os07g48430, LOC_Os03g37260, LOC_Os02g04450, LOC_Os02g39060, LOC_Os09g26080, LOC_Os01g60890, LOC_Os11g47220, LOC_Os04g25570, LOC_Os01g67364, LOC_Os09g08072, LOC_Os01g73620, LOC_Os10g21274, LOC_Os10g40806,
LOC_Os02g23824, LOC_Os03g11050, LOC_Os09g23640, LOC_Os05g46450, LOC_Os02g42720, LOC_Os07g12800, LOC_Os04g30450, LOC_Os07g35260, LOC_Os09g21802, LOC_Os09g11730, LOC_Os08g28214, LOC_Os11g19830, LOC_Os03g30350, LOC_Os08g30150, LOC_Os01g06980, LOC_Os10g17660, LOC_Os12g11020, LOC_Os11g42770, LOC_Os08g34840, LOC_Os11g45190, LOC_Os11g32170, LOC_Os08g42030, LOC_Os06g20090, LOC_Os05g51380, LOC_Os07g30310,
LOC_Os12g40840, LOC_Os03g47230, LOC_Os11g17430, LOC_Os09g35930, LOC_Os06g11260, LOC_Os01g56260, LOC_Os11g38230, LOC_Os04g48640, LOC_Os11g02000, LOC_Os04g47906, LOC_Os01g62420, LOC_Os10g21398, LOC_Os01g25990, LOC_Os05g37720, LOC_Os07g11440, LOC_Os07g03960, LOC_Os02g08030, LOC_Os05g51530, LOC_Os11g25970, LOC_Os10g33204, LOC_Os08g18740, LOC_Os11g04730, LOC_Os10g22110, LOC_Os10g39480, LOC_Os07g41150,
LOC_Os03g29930, LOC_Os04g56950, LOC_Os04g31804, LOC_Os09g06930, LOC_Os01g31200, LOC_Os08g04230, LOC_Os02g32009, LOC_Os07g15050, LOC_Os07g31130, LOC_Os11g04450, LOC_Os11g34900, LOC_Os06g29460, LOC_Os08g31020, LOC_Os06g46060, LOC_Os07g28930, LOC_Os11g02850, LOC_Os01g08470, LOC_Os02g53070, LOC_Os10g22100, LOC_Os05g05510, LOC_Os03g58720, LOC_Os05g19720, LOC_Os02g05160, LOC_Os05g40550, LOC_Os09g16740,
LOC_Os12g16760, LOC_Os02g26230, LOC_Os12g03920, LOC_Os04g38180, LOC_Os04g51792, LOC_Os04g02434, LOC_Os01g43470, LOC_Os10g42202, LOC_Os01g50320, ChrSy.fgenesh.gene.16, LOC_Os11g45060, LOC_Os02g03260, LOC_Os06g44380, LOC_Os06g11840, LOC_Os02g02550, LOC_Os11g33000, LOC_Os10g08160, LOC_Os11g26630, LOC_Os08g07380, LOC_Os11g20100, LOC_Os12g43840, LOC_Os01g15720, LOC_Os02g50940, LOC_Os02g29980, LOC_Os08g11760,
LOC_Os01g40140, LOC_Os05g50100, LOC_Os03g05240, LOC_Os02g34070, LOC_Os08g30634, LOC_Os04g48500, LOC_Os04g34860, LOC_Os02g34100, LOC_Os01g27590, LOC_Os11g47438, LOC_Os01g36070, LOC_Os03g60810, LOC_Os02g25070, LOC_Os12g05290, LOC_Os08g40510, LOC_Os04g35140, LOC_Os12g39900, LOC_Os04g48680, LOC_Os04g37920, LOC_Os12g36960, LOC_Os02g30180, LOC_Os01g25340, LOC_Os07g20300, LOC_Os01g69900, LOC_Os03g31740,
LOC_Os05g28860, LOC_Os12g38930, LOC_Os05g08890, LOC_Os12g37710, LOC_Os11g03340, LOC_Os05g27500, LOC_Os11g03380, LOC_Os08g20420, LOC_Os06g27910, LOC_Os11g25454, LOC_Os06g38910, LOC_Os12g41730, LOC_Os08g17690, LOC_Os01g59420, LOC_Os04g42134, LOC_Os05g48010, LOC_Os03g41080, LOC_Os01g24990, LOC_Os04g45780, LOC_Os04g02890, LOC_Os09g02600, LOC_Os10g21020, LOC_Os02g27340, LOC_Os06g05870, LOC_Os07g48760,
LOC_Os07g29920, LOC_Os02g33550, LOC_Os07g11680, LOC_Os11g45030, LOC_Os06g43320, LOC_Os03g55740, LOC_Os11g29990, LOC_Os09g13260, LOC_Os03g60430, LOC_Os12g18930, LOC_Os09g29360, LOC_Os03g48390, LOC_Os07g44370, LOC_Os02g56460, LOC_Os06g19430, LOC_Os04g22600, LOC_Os04g04400, LOC_Os09g27050, LOC_Os01g65310, LOC_Os09g36860, LOC_Os02g02860, LOC_Os08g43380, LOC_Os06g18164, LOC_Os02g13400, LOC_Os03g19436,
LOC_Os10g40130, LOC_Os07g14010, LOC_Os12g25520, LOC_Os01g62350, LOC_Os07g22120, LOC_Os05g09728, LOC_Os05g12190, LOC_Os01g35160, LOC_Os03g48471, LOC_Os10g01984, LOC_Os12g19420, LOC_Os02g11670, LOC_Os01g58022, LOC_Os01g16310, LOC_Os11g22480, LOC_Os11g17280, LOC_Os11g24006, LOC_Os05g24910, LOC_Os12g37920, LOC_Os03g28360, LOC_Os05g11850, LOC_Os01g35910, LOC_Os02g04010, LOC_Os02g20900, LOC_Os12g30790,
LOC_Os11g04510, LOC_Os07g22498, LOC_Os07g38970, LOC_Os11g47010, LOC_Os06g40120, LOC_Os12g23630, LOC_Os04g15760, LOC_Os07g10400, LOC_Os03g38300, LOC_Os08g18820, LOC_Os07g46770, LOC_Os02g55500, LOC_Os03g53500, LOC_Os03g58190, LOC_Os10g22394, LOC_Os11g24930, LOC_Os02g27210, LOC_Os11g13580, LOC_Os12g10280, LOC_Os11g12200, LOC_Os01g08740, LOC_Os10g40680, LOC_Os06g42000, LOC_Os09g19450, LOC_Os07g32230,
LOC_Os01g69290, LOC_Os05g46840, LOC_Os06g43590, LOC_Os04g11700, LOC_Os12g07060, LOC_Os07g48290, LOC_Os12g30460, LOC_Os11g25390, LOC_Os03g30010, LOC_Os08g28980, LOC_Os04g13640, LOC_Os01g08640, LOC_Os01g09570, LOC_Os08g16870, LOC_Os05g39650, LOC_Os04g51150, LOC_Os03g18700, LOC_Os12g02610, LOC_Os04g32390, LOC_Os01g60960, LOC_Os02g50560, LOC_Os03g43920, LOC_Os03g53510, LOC_Os01g50580, LOC_Os01g49550,
LOC_Os03g19500, LOC_Os08g37690, LOC_Os08g01120, ChrUn.fgenesh.gene.59, LOC_Os07g20100, LOC_Os01g04180, LOC_Os01g21740, LOC_Os01g40860, LOC_Os05g40285, LOC_Os05g38370, LOC_Os04g51080, LOC_Os11g06480, LOC_Os09g31190, LOC_Os10g03690, LOC_Os11g05550, LOC_Os02g02210, LOC_Os07g31070, LOC_Os05g15240, LOC_Os05g01820, LOC_Os09g19920, LOC_Os07g24180, LOC_Os01g45110, LOC_Os07g17470, LOC_Os02g21700, LOC_Os04g37650,
LOC_Os12g09000, LOC_Os07g08960, LOC_Os01g12490, LOC_Os05g12050, LOC_Os09g32410, LOC_Os01g40920, LOC_Os07g37720, LOC_Os11g15490, LOC_Os06g32110, LOC_Os11g22000, LOC_Os02g47290, LOC_Os06g46250, LOC_Os06g05960, LOC_Os12g26140, LOC_Os07g06900, LOC_Os06g38600, LOC_Os02g25650, LOC_Os04g08110, LOC_Os01g46140, LOC_Os01g50990, LOC_Os01g57560, LOC_Os04g31020, LOC_Os08g27640, LOC_Os01g22910, LOC_Os05g29110,
LOC_Os03g02390, LOC_Os04g33885, LOC_Os03g47574, LOC_Os09g12830, LOC_Os09g19510, LOC_Os10g27250, LOC_Os08g10010, LOC_Os01g66460, LOC_Os06g36690, LOC_Os06g49380, LOC_Os02g09359, LOC_Os03g25930, LOC_Os06g21020, LOC_Os07g15910, LOC_Os02g05480, LOC_Os08g30260, LOC_Os09g04890, LOC_Os06g51490, LOC_Os02g10780, LOC_Os06g27870, LOC_Os12g27330, LOC_Os06g33280, LOC_Os06g27560, LOC_Os07g10910, LOC_Os05g49540,
LOC_Os02g39540, LOC_Os02g56680, LOC_Os05g43576, LOC_Os10g21930, LOC_Os08g09830, LOC_Os06g24594, LOC_Os05g28540, LOC_Os04g54460, LOC_Os12g40920, LOC_Os08g16940, LOC_Os03g43470, LOC_Os08g25900, LOC_Os05g34350, LOC_Os11g24630, LOC_Os05g10650, LOC_Os09g02320, LOC_Os05g06430, LOC_Os04g27610, LOC_Os05g36980, LOC_Os12g42830, LOC_Os05g12210, LOC_Os03g10960, LOC_Os03g46270, LOC_Os08g32590, LOC_Os04g03130,
LOC_Os04g14810, LOC_Os05g12180, LOC_Os11g37800, LOC_Os01g10590, LOC_Os04g17650, LOC_Os05g15820, LOC_Os07g36770, LOC_Os01g70000, LOC_Os04g05470, LOC_Os01g72340, LOC_Os05g35130, LOC_Os05g23950, LOC_Os04g09920, LOC_Os08g01270, LOC_Os06g24580, LOC_Os02g55340, LOC_Os08g44770, LOC_Os04g55210, LOC_Os02g43594, LOC_Os07g20470, LOC_Os06g06430, LOC_Os10g16550, LOC_Os01g67390, LOC_Os02g35144, LOC_Os12g13030,
LOC_Os11g02840, LOC_Os02g24210, LOC_Os07g37050, LOC_Os04g25810, LOC_Os08g39770, LOC_Os03g10140, LOC_Os01g24820, LOC_Os02g56110, LOC_Os01g45710, LOC_Os02g07340, LOC_Os08g02280, LOC_Os11g40870, LOC_Os04g32890, LOC_Os11g38040, LOC_Os04g34460, LOC_Os09g16680, LOC_Os11g38070, LOC_Os03g42480, LOC_Os04g42570, LOC_Os10g41970, LOC_Os10g03380, LOC_Os01g36010, LOC_Os02g17840, LOC_Os01g17214, LOC_Os10g24910,
LOC_Os11g35590, LOC_Os12g28760, LOC_Os07g44830, LOC_Os02g16830, LOC_Os01g02890, LOC_Os03g40910, LOC_Os11g27990, LOC_Os11g27400, LOC_Os10g25000, LOC_Os05g23130, LOC_Os11g35350, LOC_Os09g19910, LOC_Os05g18750, 60SP0, LOC_Os09g02700, LOC_Os10g21212, LOC_Os06g06920, LOC_Os01g49420, LOC_Os12g16390, LOC_Os03g41200, LOC_Os01g59040, LOC_Os11g29920, LOC_Os05g32670, LOC_Os05g18920, LOC_Os02g13390,
LOC_Os04g45570, LOC_Os07g27040, LOC_Os04g21640, LOC_Os08g29460, LOC_Os12g41450, LOC_Os12g41590, LOC_Os06g40704, LOC_Os09g17550, LOC_Os01g42980, LOC_Os07g48890, LOC_Os03g55980, LOC_Os11g19310, LOC_Os04g04010, LOC_Os02g52290, LOC_Os03g42500, LOC_Os12g15730, LOC_Os12g04370, LOC_Os03g64020, LOC_Os01g15300, LOC_Os11g04200, LOC_Os02g33580, LOC_Os07g18020, LOC_Os11g31740, LOC_Os10g20360, LOC_Os04g15765,
LOC_Os02g50890, LOC_Os10g21450, LOC_Os11g47229, LOC_Os06g47110, LOC_Os01g59480, LOC_Os12g30824, HKT1;3, LOC_Os02g35010, LOC_Os08g35350, LOC_Os06g49350, LOC_Os02g33030, LOC_Os07g31840, LOC_Os07g13710, LOC_Os08g20030, LOC_Os08g34070, LOC_Os04g30630, ChrUn.fgenesh.gene.29, LOC_Os12g24730, LOC_Os06g41190, LOC_Os10g40510, LOC_Os11g17290, LOC_Os11g32310, LOC_Os03g42530, LOC_Os09g10210, LOC_Os07g19140,
LOC_Os11g47432, LOC_Os02g26960, LOC_Os02g34860, LOC_Os12g08790, LOC_Os01g33290, LOC_Os11g26560, LOC_Os10g05120, LOC_Os03g21160, LOC_Os12g11880, LOC_Os11g03190, LOC_Os04g31790, LOC_Os07g48550, LOC_Os07g25160, LOC_Os12g26080, LOC_Os06g29679, LOC_Os05g44470, LOC_Os07g45720, LOC_Os01g25240, LOC_Os04g07880, LOC_Os03g04195, LOC_Os07g28860, LOC_Os01g67180, LOC_Os03g02480, LOC_Os03g44970, LOC_Os07g27290,
LOC_Os04g53560, LOC_Os10g03160, LOC_Os05g34200, LOC_Os07g35920, LOC_Os07g18680, LOC_Os01g13590, LOC_Os02g58080, LOC_Os02g19350, LOC_Os01g72240, LOC_Os10g03540, LOC_Os05g33660, LOC_Os02g24850, LOC_Os06g05530, LOC_Os03g49340, LOC_Os01g08420, LOC_Os02g26950, LOC_Os02g42290, LOC_Os12g41800, LOC_Os04g58000, LOC_Os03g18200, LOC_Os12g16590, LOC_Os09g02370, LOC_Os10g39100, LOC_Os01g45100, LOC_Os09g10100,
LOC_Os03g59520, LOC_Os05g19954, LOC_Os03g01160, LOC_Os07g36520, LOC_Os04g32100, LOC_Os06g20030, LOC_Os04g24430, LOC_Os04g19430, LOC_Os03g10880, LOC_Os03g04710, LOC_Os07g27890, LOC_Os03g06020, LOC_Os10g14889, LOC_Os12g29940, LOC_Os04g03230, LOC_Os05g43810, LOC_Os11g11110, LOC_Os02g08230, LOC_Os05g39480, LOC_Os02g39860, LOC_Os07g06830, LOC_Os05g17760, LOC_Os04g25290, LOC_Os02g25120, LOC_Os01g05660,
LOC_Os07g26400, LOC_Os12g06910, LOC_Os12g19040, LOC_Os09g09510, LOC_Os08g03330, LOC_Os06g38920, LOC_Os09g17120, LOC_Os09g22320, LOC_Os03g08700, LOC_Os06g32674, LOC_Os11g34910, LOC_Os07g15330, LOC_Os01g71840, LOC_Os08g22400, LOC_Os09g10190, LOC_Os05g21040, LOC_Os01g49130, LOC_Os02g06660, LOC_Os11g39630, LOC_Os06g46970, LOC_Os01g50616, LOC_Os01g34790, LOC_Os08g15920, LOC_Os07g15600, LOC_Os12g42110,
LOC_Os01g09252, LOC_Os12g39610, LOC_Os07g04070, LOC_Os07g41320, LOC_Os06g39748, LOC_Os02g40200, LOC_Os10g28370, LOC_Os06g24310, LOC_Os11g28860, LOC_Os11g11720, LOC_Os02g24632, LOC_Os12g09630, LOC_Os05g39930, LOC_Os04g13070, LOC_Os02g53060, LOC_Os05g27130, LOC_Os08g38300, LOC_Os12g38750, LOC_Os04g16874, LOC_Os08g22540, LOC_Os11g18260, LOC_Os02g36310, LOC_Os01g45650, LOC_Os10g33410, LOC_Os12g26750,
LOC_Os04g04710, LOC_Os10g02480, LOC_Os05g44720, LOC_Os09g10780, LOC_Os11g22960, LOC_Os06g42480, LOC_Os06g07170, LOC_Os02g03570, LOC_Os11g44280, LOC_Os07g03790, LOC_Os04g54420, LOC_Os05g22670, LOC_Os04g56960, LOC_Os02g09180, LOC_Os08g37750, LOC_Os11g45520, LOC_Os09g15850, LOC_Os12g24070, LOC_Os06g06950, LOC_Os10g01740, LOC_Os12g31850, LOC_Os11g22590, LOC_Os04g03850, LOC_Os04g32320, LOC_Os03g59180,
LOC_Os10g33010, LOC_Os05g41240, LOC_Os02g24710, LOC_Os08g24990, LOC_Os02g16220, LOC_Os07g30270, LOC_Os11g44060, LOC_Os08g15970, LOC_Os01g06990, LOC_Os10g11170, LOC_Os08g18044, LOC_Os12g36540, LOC_Os11g30920, LOC_Os06g15470, LOC_Os09g11960, LOC_Os10g08530, LOC_Os12g07520, LOC_Os06g02160, LOC_Os02g14300, LOC_Os05g05040, LOC_Os01g64020, LOC_Os01g72120, LOC_Os11g09360, LOC_Os12g19510, LOC_Os08g35620,
LOC_Os02g23950, LOC_Os01g37210, LOC_Os04g50216, LOC_Os11g42590, LOC_Os03g13614, LOC_Os08g30790, LOC_Os03g39230, LOC_Os02g46110, LOC_Os06g38180, LOC_Os05g13870, LOC_Os11g18750, LOC_Os07g05050, LOC_Os04g28190, LOC_Os05g39070, LOC_Os08g43590, LOC_Os01g66250, LOC_Os01g31220, LOC_Os02g53110, LOC_Os07g04690, LOC_Os02g13100, LOC_Os08g13510, LOC_Os08g43080, LOC_Os11g44380, LOC_Os05g44190, LOC_Os01g51550,
LOC_Os01g07420, LOC_Os06g45580, LOC_Os01g64680, LOC_Os06g39680, LOC_Os10g28070, LOC_Os05g51310, LOC_Os08g18810, LOC_Os09g11510, LOC_Os02g29290, LOC_Os04g48180, LOC_Os09g36420, LOC_Os06g22550, LOC_Os01g42000, LOC_Os02g55600, LOC_Os04g08330, LOC_Os05g17520, LOC_Os01g48030, LOC_Os03g27880, LOC_Os06g21850, LOC_Os01g13440, LOC_Os03g29690, LOC_Os05g44490, LOC_Os09g31180, LOC_Os01g24780, LOC_Os04g12550,
LOC_Os07g44330, LOC_Os06g27940, LOC_Os06g12300, LOC_Os04g28390, LOC_Os04g06030, LOC_Os08g15230, LOC_Os08g40140

Regulon: LOC_Os02g47190 targets
